A KEGG organism pathway
Organism: Vigna radiata (mung bean) (Eukaryotes > Plants > Eudicots > Pea family)
The steps and any description are KEGG's general ones. This genome's genes are matched to them by orthology.

## Reaction sequence 1
1) D-Glyceraldehyde 3-phosphate + Pyruvate <=> 1-Deoxy-D-xylulose 5-phosphate. Pyruvate + D-Glyceraldehyde 3-phosphate <=> 1-Deoxy-D-xylulose 5-phosphate + CO2 (R05636, EC 2.2.1.7). Catalysed by 1-deoxy-D-xylulose-5-phosphate synthase: 106762427, 106765440, 106765732, 106768513, 106769383, 106775981.
2) 1-Deoxy-D-xylulose 5-phosphate => 2-C-Methyl-D-erythritol 4-phosphate. 2-C-Methyl-D-erythritol 4-phosphate + NADP+ <=> 1-Deoxy-D-xylulose 5-phosphate + NADPH + H+ (R05688, EC 1.1.1.267). Catalysed by 1-deoxy-D-xylulose-5-phosphate reductoisomerase: 106769052, 106772984.
3) 2-C-Methyl-D-erythritol 4-phosphate => 4-(Cytidine 5'-diphospho)-2-C-methyl-D-erythritol. 2-C-Methyl-D-erythritol 4-phosphate + CTP <=> 4-(Cytidine 5'-diphospho)-2-C-methyl-D-erythritol + Diphosphate (R05633, EC 2.7.7.60). Catalysed by 2-C-methyl-D-erythritol 4-phosphate cytidylyltransferase: 106769120.
4) 4-(Cytidine 5'-diphospho)-2-C-methyl-D-erythritol => 2-Phospho-4-(cytidine 5'-diphospho)-2-C-methyl-D-erythritol. 4-(Cytidine 5'-diphospho)-2-C-methyl-D-erythritol + ATP <=> 2-Phospho-4-(cytidine 5'-diphospho)-2-C-methyl-D-erythritol + ADP (R05634, EC 2.7.1.148). Catalysed by 4-diphosphocytidyl-2-C-methyl-D-erythritol kinase: 106768187.
5) 2-Phospho-4-(cytidine 5'-diphospho)-2-C-methyl-D-erythritol => 2-C-Methyl-D-erythritol 2,4-cyclodiphosphate. 2-Phospho-4-(cytidine 5'-diphospho)-2-C-methyl-D-erythritol <=> 2-C-Methyl-D-erythritol 2,4-cyclodiphosphate + CMP (R05637, EC 4.6.1.12). Catalysed by 2-C-methyl-D-erythritol 2,4-cyclodiphosphate synthase: 106776456.
6) 2-C-Methyl-D-erythritol 2,4-cyclodiphosphate => 1-Hydroxy-2-methyl-2-butenyl 4-diphosphate. 2-C-Methyl-D-erythritol 2,4-cyclodiphosphate + 2 Reduced ferredoxin <=> 1-Hydroxy-2-methyl-2-butenyl 4-diphosphate + H2O + 2 Oxidized ferredoxin (R08689, EC 1.17.7.1). Catalysed by (E)-4-hydroxy-3-methylbut-2-enyl-diphosphate synthase: 106759294. Alternatively: 1-Hydroxy-2-methyl-2-butenyl 4-diphosphate + H2O + Oxidized flavodoxin <=> 2-C-Methyl-D-erythritol 2,4-cyclodiphosphate + Reduced flavodoxin (R10859, EC 1.17.7.3). Catalysed by (E)-4-hydroxy-3-methylbut-2-enyl-diphosphate synthase: 106759294.
7) 1-Hydroxy-2-methyl-2-butenyl 4-diphosphate => Isopentenyl diphosphate. 1-Hydroxy-2-methyl-2-butenyl 4-diphosphate + 2 Reduced ferredoxin + 2 H+ <=> Isopentenyl diphosphate + 2 Oxidized ferredoxin + H2O (R05884, EC 1.17.7.4). Catalysed by 4-hydroxy-3-methylbut-2-en-1-yl diphosphate reductase: 106756124.
8) Isopentenyl diphosphate <=> Dimethylallyl diphosphate (R01123, EC 5.3.3.2). Catalysed by isopentenyl-diphosphate Delta-isomerase: 106759584.

## Reaction sequence 2 (genes listed for only part of it)
1) Acetyl-CoA <=> Acetoacetyl-CoA. 2 Acetyl-CoA <=> CoA + Acetoacetyl-CoA (R00238, EC 2.3.1.9). Catalysed by acetyl-CoA C-acetyltransferase: 106764727, 106769088.
2) Acetoacetyl-CoA + Acetyl-CoA => (S)-3-Hydroxy-3-methylglutaryl-CoA. (S)-3-Hydroxy-3-methylglutaryl-CoA + CoA <=> Acetyl-CoA + H2O + Acetoacetyl-CoA (R01978, EC 2.3.3.10). Catalysed by hydroxymethylglutaryl-CoA synthase: 106763453, 106766787, 106777968.
3) (S)-3-Hydroxy-3-methylglutaryl-CoA => (R)-Mevalonate. Reaction R02082. No gene is listed for this step.
4) (R)-Mevalonate => (R)-5-Phosphomevalonate. ATP + (R)-Mevalonate <=> ADP + (R)-5-Phosphomevalonate (R02245, EC 2.7.1.36). Catalysed by mevalonate kinase: 106774416.
5) (R)-5-Phosphomevalonate => (R)-5-Diphosphomevalonate. ATP + (R)-5-Phosphomevalonate <=> ADP + (R)-5-Diphosphomevalonate (R03245, EC 2.7.4.2). Catalysed by phosphomevalonate kinase: 106776205.
6) (R)-5-Diphosphomevalonate => Isopentenyl diphosphate. ATP + (R)-5-Diphosphomevalonate <=> ADP + Orthophosphate + Isopentenyl diphosphate + CO2 (R01121, EC 4.1.1.33). Catalysed by diphosphomevalonate decarboxylase: 106772823.
7) Isopentenyl diphosphate <=> Dimethylallyl diphosphate. Reaction R01123 (106759584), as in step 8 of reaction sequence 1.

## Reaction sequence 3
1) Dimethylallyl diphosphate + Isopentenyl diphosphate => Geranyl diphosphate. Dimethylallyl diphosphate + Isopentenyl diphosphate <=> Diphosphate + Geranyl diphosphate (R01658, EC 2.5.1.1). Catalysed by farnesyl diphosphate synthase: 106775037; geranylgeranyl diphosphate synthase, type II: 106756883, 106756887, 106757160, 106764268, 106765389, 106769524, 106777830; geranyl diphosphate synthase: 106769268.
2) Geranyl diphosphate + Isopentenyl diphosphate => trans,trans-Farnesyl diphosphate. Geranyl diphosphate + Isopentenyl diphosphate <=> Diphosphate + trans,trans-Farnesyl diphosphate (R02003, EC 2.5.1.10). Catalysed by farnesyl diphosphate synthase: 106775037; geranylgeranyl diphosphate synthase, type II: 106756883, 106756887, 106757160, 106764268, 106765389, 106769524, 106777830.
3) trans,trans-Farnesyl diphosphate + Isopentenyl diphosphate => Geranylgeranyl diphosphate. trans,trans-Farnesyl diphosphate + Isopentenyl diphosphate <=> Diphosphate + Geranylgeranyl diphosphate (R02061, EC 2.5.1.29). Catalysed by geranylgeranyl diphosphate synthase, type II: 106756883, 106756887, 106757160, 106764268, 106765389, 106769524, 106777830.

## Further reactions
- Isopentenyl phosphate => Isopentenyl diphosphate. ATP + Isopentenyl phosphate <=> ADP + Isopentenyl diphosphate (R10093, EC 2.7.4.26). Catalysed by isopentenyl phosphate kinase: 106755265.
- Dimethylallyl diphosphate => Isoprene. Dimethylallyl diphosphate <=> Isoprene + Diphosphate (R08199, EC 4.2.3.27). Catalysed by isoprene synthase: 106758286, 106758670, 106758896, 106771573, 106780025, 106780479.
- 1-Hydroxy-2-methyl-2-butenyl 4-diphosphate => Dimethylallyl diphosphate. Dimethylallyl diphosphate + 2 Oxidized ferredoxin + H2O <=> 1-Hydroxy-2-methyl-2-butenyl 4-diphosphate + 2 Reduced ferredoxin + 2 H+ (R08210, EC 1.17.7.4). Catalysed by 4-hydroxy-3-methylbut-2-en-1-yl diphosphate reductase: 106756124.
- Geranyl diphosphate => all-trans-Nonaprenyl diphosphate. Geranyl diphosphate + 7 Isopentenyl diphosphate <=> all-trans-Nonaprenyl diphosphate + 7 Diphosphate (R09250, EC 2.5.1.84). Catalysed by all-trans-nonaprenyl-diphosphate synthase: 106762491.
- trans,trans-Farnesyl diphosphate => ditrans,polycis-Polyprenyl diphosphate. trans,trans-Farnesyl diphosphate + n Isopentenyl diphosphate <=> ditrans,polycis-Polyprenyl diphosphate + n Diphosphate (R05556, EC 2.5.1.87). Catalysed by ditrans,polycis-polyprenyl diphosphate synthase: 106758039, 106760955, 106760975, 106764001, 106769090.
- (2E,6E)-Farnesol => trans,trans-Farnesyl phosphate. (2E,6E)-Farnesol + CTP <=> trans,trans-Farnesyl phosphate + CDP (R09849, EC 2.7.1.216). Catalysed by farnesol kinase: 106752668.
- trans,trans-Farnesyl diphosphate => S-Farnesyl protein. trans,trans-Farnesyl diphosphate + Protein-cysteine <=> S-Farnesyl protein + Diphosphate (R09844, EC 2.5.1.58). Catalysed by protein farnesyltransferase subunit beta: 106767338; protein farnesyltransferase/geranylgeranyltransferase type-1 subunit alpha: 106778445.
- S-Farnesyl protein => Protein C-terminal S-farnesyl-L-cysteine. S-Farnesyl protein + H2O <=> Protein C-terminal S-farnesyl-L-cysteine + Peptide (R09845, EC 3.4.24.84). Catalysed by STE24 endopeptidase: 106759589; intramembrane prenyl-peptidase: 106769742.
- Protein C-terminal S-farnesyl-L-cysteine => Protein C-terminal S-farnesyl-L-cysteine methyl ester. S-Adenosyl-L-methionine + Protein C-terminal S-farnesyl-L-cysteine <=> S-Adenosyl-L-homocysteine + Protein C-terminal S-farnesyl-L-cysteine methyl ester (R04496, EC 2.1.1.100). Catalysed by protein-S-isoprenylcysteine O-methyltransferase: 106764479.
- Protein C-terminal S-farnesyl-L-cysteine methyl ester => Protein C-terminal S-farnesyl-L-cysteine. Protein C-terminal S-farnesyl-L-cysteine + Methanol <=> Protein C-terminal S-farnesyl-L-cysteine methyl ester + H2O (R09846, EC 3.1.1.-). Catalysed by prenylcysteine alpha-carboxyl methylesterase: 106765975, 106780451.
- Farnesylcysteine => 2-trans,6-trans-Farnesal. Farnesylcysteine + Oxygen + H2O <=> 2-trans,6-trans-Farnesal + L-Cysteine + Hydrogen peroxide (R09562, EC 1.8.3.5, 1.8.3.6). Catalysed by prenylcysteine oxidase / farnesylcysteine lyase: 106779708.
- (2E,6E)-Farnesol <=> 2-trans,6-trans-Farnesal. (2E,6E)-Farnesol + NAD+ <=> 2-trans,6-trans-Farnesal + NADH + H+ (R10412, EC 1.1.1.354). Catalysed by NAD+-dependent farnesol dehydrogenase: 106762372.
- Geranylgeranyl diphosphate => Phytyl diphosphate. Geranylgeranyl diphosphate + 3 H+ + 3 NADPH <=> Phytyl diphosphate + 3 NADP+ (R02063, EC 1.3.1.83). Catalysed by geranylgeranyl diphosphate/geranylgeranyl-bacteriochlorophyllide a reductase: 106764806, 106768993.
- Geranylgeranyl diphosphate => all-trans-Nonaprenyl diphosphate. Geranylgeranyl diphosphate + 5 Isopentenyl diphosphate <=> all-trans-Nonaprenyl diphosphate + 5 Diphosphate (R09251, EC 2.5.1.85). Catalysed by all-trans-nonaprenyl-diphosphate synthase: 106762491.

## Other genes on the map
- 106765004: 3-hydroxy-3-methylglutaryl-coenzyme
- 106769498: 3-hydroxy-3-methylglutaryl-coenzyme
- 106775852: 3-hydroxy-3-methylglutaryl-coenzyme
- 106777775: 3-hydroxy-3-methylglutaryl-coenzyme

Name of this pathway: Terpenoid backbone biosynthesis - Vigna radiata (mung bean)
KEGG pathway vra00900
Class: Metabolism > Metabolism of terpenoids and polyketides

Terpenoids, also known as isoprenoids, are a large class of natural products consisting of isoprene (C5) units. There are two biosynthetic pathways, the mevalonate pathway and the non-mevalonate pathway or the MEP/DOXP pathway, for the terpenoid building blocks: isopentenyl diphosphate (IPP) and dimethylallyl diphosphate (DMAPP). The action of prenyltransferases then generates higher-order building blocks: geranyl diphosphate (GPP), farsenyl diphosphate (FPP), and geranylgeranyl diphosphate (GGPP), which are the precursors of monoterpenoids (C10), sesquiterpenoids (C15), and diterpenoids (C20), respectively. Condensation of these building blocks gives rise to the precursors of sterols (C30) and carotenoids (C40). The MEP/DOXP pathway is absent in higher animals and fungi, but in green plants the MEP/DOXP and mevalonate pathways co-exist in separate cellular compartments. The MEP/DOXP pathway, operating in the plastids, is responsible for the formation of essential oil monoterpenes and linalyl acetate, some sesquiterpenes, diterpenes, and carotenoids and phytol. The mevalonate pathway, operating in the cytosol, gives rise to triterpenes, sterols, and most sesquiterpenes.

## Modules complete in this genome
- C10-C20 isoprenoid biosynthesis, bacteria (M00364)
- C10-C20 isoprenoid biosynthesis, plants (M00366)
- C5 isoprenoid biosynthesis, mevalonate pathway (M00095)
- C5 isoprenoid biosynthesis, non-mevalonate pathway (M00096)
